A KEGG organism pathway
Organism: Charadrius vociferus (killdeer) (Eukaryotes > Animals > Birds > other Neoaves)
Projected from a reference pathway through KEGG orthologs, so not all of it need apply to this organism.

[Reaction sequence 1]
1) Lactosylceramide => Lc3Cer. UDP-N-acetyl-D-glucosamine + Lactosylceramide <=> UDP + Lc3Cer (R05971, EC 2.4.1.206). Catalysed by beta-1,3-N-acetylglucosaminyltransferase 5: B3GNT5 (104295532).
2) Lc3Cer => Lc4Cer. UDP-D-galactose + Lc3Cer <=> UDP + Lc4Cer (R06006, EC 2.4.1.86). Catalysed by beta-1,3-galactosyltransferase 5: B3GALT5 (104292020); beta-1,3-galactosyltransferase 1: B3GALT1 (104294907); beta-1,3-galactosyltransferase 2: 104293303, 104293367.

[Further reactions]
- Lc3Cer => Paragloboside. UDP-D-galactose + Lc3Cer <=> UDP + Paragloboside (R05977, EC 2.4.1.275, 2.4.1.-). Catalysed by beta-1,4-galactosyltransferase 1: B4GALT1 (104282639); beta-1,4-galactosyltransferase 2: B4GALT2 (104286287); beta-1,4-galactosyltransferase 3: B4GALT3 (104281897); beta-1,4-galactosyltransferase 4: B4GALT4 (104281854).
- Lc4Cer => 3'-isoLM1. CMP-N-acetylneuraminate + Lc4Cer <=> CMP + 3'-isoLM1 (R06153, EC 2.4.3.6). Catalysed by beta-galactoside alpha-2,3-sialyltransferase (sialyltransferase 4C): ST3GAL4 (104291561).
- 3'-isoLM1 => Fuc-3'-isoLM1. GDP-L-fucose + 3'-isoLM1 <=> GDP + Fuc-3'-isoLM1 (R06165, EC 2.4.1.65). Catalysed by galactoside 3(4)-fucosyltransferase 3: 104290077.
- Lc4Cer => Fuc-Lc4Cer. GDP-L-fucose + Lc4Cer <=> GDP + Fuc-Lc4Cer (R06155, EC 2.4.1.65). Catalysed by galactoside 3(4)-fucosyltransferase 3: 104290077.
- IV2Fuc-Lc4Cer => IV2Fuc,III4Fuc-Lc4Cer. GDP-L-fucose + IV2Fuc-Lc4Cer <=> GDP + IV2Fuc,III4Fuc-Lc4Cer (R06163, EC 2.4.1.65). Catalysed by galactoside 3(4)-fucosyltransferase 3: 104290077.
- IV2Fuc-Lc4Cer => Type IA glycolipid. UDP-N-acetyl-D-galactosamine + IV2Fuc-Lc4Cer <=> UDP + Type IA glycolipid (R06167, EC 2.4.1.40). Catalysed by histo-blood group ABO system transferase: 104290417.
- Type IA glycolipid => ALeb glycolipid. GDP-L-fucose + Type IA glycolipid <=> GDP + ALeb glycolipid (R06162, EC 2.4.1.65). Catalysed by galactoside 3(4)-fucosyltransferase 3: 104290077.
- IV2Fuc-Lc4Cer => Type IB glycolipid. UDP-D-galactose + IV2Fuc-Lc4Cer <=> UDP + Type IB glycolipid (R06168, EC 2.4.1.37). Catalysed by histo-blood group ABO system transferase: 104290417.
- Type IB glycolipid => BLeb glycolipid. GDP-L-fucose + Type IB glycolipid <=> GDP + BLeb glycolipid (R06164, EC 2.4.1.65). Catalysed by galactoside 3(4)-fucosyltransferase 3: 104290077.
- Paragloboside => nLc5Cer. UDP-N-acetyl-D-glucosamine + Paragloboside <=> UDP + nLc5Cer (R05975, EC 2.4.1.149). Catalysed by N-acetyllactosaminide beta-1,3-N-acetylglucosaminyltransferase: B3GNT2 (104293031); beta-1,3-N-acetylglucosaminyltransferase 3: 104287995; beta-1,3-N-acetylglucosaminyltransferase 4: B3GNT4 (104282269).
- nLc5Cer => nLc6Cer. UDP-D-galactose + nLc5Cer <=> UDP + nLc6Cer (R06033, EC 2.4.1.-). Catalysed by beta-1,4-galactosyltransferase 1: B4GALT1; beta-1,4-galactosyltransferase 3: B4GALT3; beta-1,4-galactosyltransferase 4: B4GALT4.
- nLc6Cer => nLc7Cer. UDP-N-acetyl-D-glucosamine + nLc6Cer <=> UDP + nLc7Cer (R05974, EC 2.4.1.149). Catalysed by N-acetyllactosaminide beta-1,3-N-acetylglucosaminyltransferase: B3GNT2; beta-1,3-N-acetylglucosaminyltransferase 3: 104287995.
- VI2Fuc-nLc6 => (Gal)3 (Glc)1 (GlcNAc)2 (LFuc)2 (Cer)1. GDP-L-fucose + VI2Fuc-nLc6 <=> GDP + G00081 (R06076, EC 2.4.1.152, 2.4.1.65). Catalysed by galactoside 3(4)-fucosyltransferase 3: 104290077; 4-galactosyl-N-acetylglucosaminide 3-alpha-L-fucosyltransferase: FUT9 (104289967).
- (Gal)3 (Glc)1 (GlcNAc)2 (LFuc)2 (Cer)1 => Trifucosyl Lewis y. GDP-L-fucose + G00081 <=> GDP + Trifucosyl Lewis y (R06227, EC 2.4.1.152, 2.4.1.65). Catalysed by galactoside 3(4)-fucosyltransferase 3: 104290077; 4-galactosyl-N-acetylglucosaminide 3-alpha-L-fucosyltransferase: FUT9.
- VI2Fuc-nLc6 => (Gal)4 (Glc)1 (GlcNAc)2 (LFuc)1 (Cer)1. UDP-D-galactose + VI2Fuc-nLc6 <=> UDP + G00083 (R06190, EC 2.4.1.37). Catalysed by histo-blood group ABO system transferase: 104290417.
- VI2Fuc-nLc6 => (Gal)3 (GalNAc)1 (Glc)1 (GlcNAc)2 (LFuc)1 (Cer)1. UDP-N-acetyl-D-galactosamine + VI2Fuc-nLc6 <=> UDP + G00072 (R06193, EC 2.4.1.40). Catalysed by histo-blood group ABO system transferase: 104290417.
- nLc6Cer => VI3NeuAc-nLc6Cer. CMP-N-acetylneuraminate + nLc6Cer <=> CMP + VI3NeuAc-nLc6Cer (R06037, EC 2.4.3.6). Catalysed by N-acetyllactosaminide alpha-2,3-sialyltransferase (sialyltransferase 10): ST3GAL6 (104292270).
- nLc6Cer => V3Fuc-nLc6Cer. GDP-L-fucose + nLc6Cer <=> GDP + V3Fuc-nLc6Cer (R06038, EC 2.4.1.152, 2.4.1.65). Catalysed by galactoside 3(4)-fucosyltransferase 3: 104290077; 4-galactosyl-N-acetylglucosaminide 3-alpha-L-fucosyltransferase: FUT9.
- V3Fuc-nLc6Cer => V3Fuc,III3Fuc-nLc6Cer. GDP-L-fucose + V3Fuc-nLc6Cer <=> GDP + V3Fuc,III3Fuc-nLc6Cer (R06221, EC 2.4.1.152, 2.4.1.65). Catalysed by galactoside 3(4)-fucosyltransferase 3: 104290077; 4-galactosyl-N-acetylglucosaminide 3-alpha-L-fucosyltransferase: FUT9.
- nLc6Cer => (Gal)3 (Glc)1 (GlcNAc)3 (Cer)1. UDP-N-acetyl-D-glucosamine + nLc6Cer <=> UDP + G00077 (R06189, EC 2.4.1.150). Catalysed by N-acetyllactosaminide beta-1,6-N-acetylglucosaminyltransferase: 104285716, 104286796.
- nLc6Cer => III3Fuc-nLc6Cer. GDP-L-fucose + nLc6Cer <=> GDP + III3Fuc-nLc6Cer (R06230, EC 2.4.1.152, 2.4.1.65). Catalysed by galactoside 3(4)-fucosyltransferase 3: 104290077; 4-galactosyl-N-acetylglucosaminide 3-alpha-L-fucosyltransferase: FUT9.
- Type II B antigen => III3,IV2Fuca,IV3Gala-nLc4-Cer. Type II B antigen + GDP-L-fucose <=> III3,IV2Fuca,IV3Gala-nLc4-Cer + GDP (R13174, EC 2.4.1.65). Catalysed by galactoside 3(4)-fucosyltransferase 3: 104290077.
- IV2Fuc-nLc4Cer => Type II B antigen. UDP-D-galactose + IV2Fuc-nLc4Cer <=> UDP + Type II B antigen (R06029, EC 2.4.1.37). Catalysed by histo-blood group ABO system transferase: 104290417.
- IV2Fuc-nLc4Cer => III3,IV2Fuc-nLc4Cer. GDP-L-fucose + IV2Fuc-nLc4Cer <=> GDP + III3,IV2Fuc-nLc4Cer (R06095, EC 2.4.1.152, 2.4.1.65). Catalysed by galactoside 3(4)-fucosyltransferase 3: 104290077; 4-galactosyl-N-acetylglucosaminide 3-alpha-L-fucosyltransferase: FUT9.
- IV2Fuc-nLc4Cer => Type II A antigen. UDP-N-acetyl-D-galactosamine + IV2Fuc-nLc4Cer <=> UDP + Type II A antigen (R06187, EC 2.4.1.40). Catalysed by histo-blood group ABO system transferase: 104290417.
- Type II A antigen => III3,IV2Fuca,IV3GalNAca-nLc4-Cer. Type II A antigen + GDP-L-fucose <=> III3,IV2Fuca,IV3GalNAca-nLc4-Cer + GDP (R13173, EC 2.4.1.65). Catalysed by galactoside 3(4)-fucosyltransferase 3: 104290077.
- Paragloboside => III3Fuc-nLc4Cer. GDP-L-fucose + Paragloboside <=> GDP + III3Fuc-nLc4Cer (R06025, EC 2.4.1.152, 2.4.1.65). Catalysed by galactoside 3(4)-fucosyltransferase 3: 104290077; 4-galactosyl-N-acetylglucosaminide 3-alpha-L-fucosyltransferase: FUT9.
- Paragloboside => Sialyl-3-paragloboside. CMP-N-acetylneuraminate + Paragloboside <=> CMP + Sialyl-3-paragloboside (R06026, EC 2.4.3.6). Catalysed by N-acetyllactosaminide alpha-2,3-sialyltransferase (sialyltransferase 10): ST3GAL6.
- Sialyl-3-paragloboside => 3',8'-LD1. CMP-N-acetylneuraminate + Sialyl-3-paragloboside <=> CMP + 3',8'-LD1 (R06032, EC 2.4.3.8). Catalysed by alpha-N-acetylneuraminate alpha-2,8-sialyltransferase (sialyltransferase 8A): ST8SIA1 (104281725).
- Sialyl-3-paragloboside => IV3NeuAc,III3Fuc-nLc4Cer. GDP-L-fucose + Sialyl-3-paragloboside <=> GDP + IV3NeuAc,III3Fuc-nLc4Cer (R06075, EC 2.4.1.65, 2.4.1.-). Catalysed by galactoside 3(4)-fucosyltransferase 3: 104290077; galactoside alpha-1,3-fucosyltransferase 7: FUT7 (104291068).
- Paragloboside => IV4Gala-nLc4-Cer. UDP-D-galactose + Paragloboside <=> UDP + IV4Gala-nLc4-Cer (R11375, EC 2.4.1.228). Catalysed by lactosylceramide 4-alpha-galactosyltransferase: 104281659, 104281662, 104281733.
- Paragloboside => PX2. UDP-N-acetyl-D-galactosamine + Paragloboside <=> UDP + PX2 (R11378, EC 2.4.1.79). Catalysed by galactosylgalactosylglucosylceramide beta-D-acetylgalactosaminyltransferase: B3GALNT1 (104285904).
- Type IIIH glycolipid => Type IIIA glycolipid. UDP-N-acetyl-D-galactosamine + Type IIIH glycolipid <=> UDP + Type IIIA glycolipid (R06197, EC 2.4.1.40). Catalysed by histo-blood group ABO system transferase: 104290417.
- nLc8Cer => (Gal)4 (Glc)1 (GlcNAc)3 (LFuc)1 (Cer)1. GDP-L-fucose + nLc8Cer <=> GDP + G00084 (R06039, EC 2.4.1.152, 2.4.1.65). Catalysed by galactoside 3(4)-fucosyltransferase 3: 104290077; 4-galactosyl-N-acetylglucosaminide 3-alpha-L-fucosyltransferase: FUT9.
- (Gal)4 (Glc)1 (GlcNAc)3 (LFuc)1 (Cer)1 => (Gal)4 (Glc)1 (GlcNAc)3 (LFuc)2 (Cer)1. GDP-L-fucose + G00084 <=> GDP + G00085 (R06222, EC 2.4.1.152, 2.4.1.65). Catalysed by galactoside 3(4)-fucosyltransferase 3: 104290077; 4-galactosyl-N-acetylglucosaminide 3-alpha-L-fucosyltransferase: FUT9.
- (Gal)4 (Glc)1 (GlcNAc)3 (LFuc)2 (Cer)1 => (Gal)4 (Glc)1 (GlcNAc)3 (LFuc)3 (Cer)1. GDP-L-fucose + G00085 <=> GDP + G00086 (R06224, EC 2.4.1.152, 2.4.1.65). Catalysed by galactoside 3(4)-fucosyltransferase 3: 104290077; 4-galactosyl-N-acetylglucosaminide 3-alpha-L-fucosyltransferase: FUT9.
- (Gal)4 (GalNAc)1 (Glc)1 (GlcNAc)2 (LFuc)2 (Cer)1 => Type IIIAb. UDP-N-acetyl-D-galactosamine + G00074 <=> UDP + Type IIIAb (R06191, EC 2.4.1.40). Catalysed by histo-blood group ABO system transferase: 104290417.

Name of this pathway: Glycosphingolipid biosynthesis - lacto and neolacto series - Charadrius vociferus (killdeer)
KEGG pathway cvf00601
Class: Metabolism > Glycan biosynthesis and metabolism

[Modules complete in this genome]
- Glycosphingolipid biosynthesis, lacto-series, LacCer => Lc4Cer (M00070)
- Glycosphingolipid biosynthesis, neolacto-series, LacCer => nLc4Cer (M00071)
